# Fructose and mannose metabolism - Candidatus Nitrosopelagicus brevis
KEGG pathway nbv00051
Organism: Candidatus Nitrosopelagicus brevis (Prokaryotes > Archaea > Nitrososphaerota > Nitrosopelagicus)
Projected from a reference pathway through KEGG orthologs, so not all of it need apply to this organism.
Class: Metabolism > Carbohydrate metabolism

GDP-Man biosynthesis, Fru-6P => GDP-Man (module M01000, complete in this genome):
Step 1: D-Fructose 6-phosphate <=> D-Mannose 6-phosphate. D-Mannose 6-phosphate <=> D-Fructose 6-phosphate (R00772, EC 5.3.1.8). Catalysed by glucose/mannose-6-phosphate isomerase: T478_0198.
Step 2: D-Mannose 6-phosphate <=> D-Mannose 1-phosphate (R01818, EC 5.4.2.8). Catalysed by phosphomannomutase / phosphoglucomutase: glmM (T478_1233).
Step 3: D-Mannose 1-phosphate => GDP-mannose. GTP + D-Mannose 1-phosphate <=> Diphosphate + GDP-mannose (R00885, EC 2.7.7.13). Catalysed by mannose-1-phosphate guanylyltransferase: T478_0741.

Further reactions:
D-Fructose => D-Fructose 6-phosphate. ATP + D-Fructose <=> ADP + D-Fructose 6-phosphate (R00760, EC 2.7.1.4). Catalysed by fructokinase: T478_1272.
D-Fructose 1,6-bisphosphate => D-Fructose 6-phosphate. D-Fructose 1,6-bisphosphate + H2O <=> D-Fructose 6-phosphate + Orthophosphate (R00762, EC 3.1.3.11). Catalysed by fructose 1,6-bisphosphate aldolase/phosphatase: T478_0862.
D-Fructose 1,6-bisphosphate <=> D-Glyceraldehyde 3-phosphate. D-Fructose 1,6-bisphosphate <=> Glycerone phosphate + D-Glyceraldehyde 3-phosphate (R01068, EC 4.1.2.13). Catalysed by fructose 1,6-bisphosphate aldolase/phosphatase: T478_0862; fructose-bisphosphate aldolase / 2-amino-3,7-dideoxy-D-threo-hept-6-ulosonate synthase: T478_0480.
D-Glyceraldehyde 3-phosphate <=> Glycerone phosphate (R01015, EC 5.3.1.1). Catalysed by triosephosphate isomerase (TIM): tpiA (T478_0637).
D-Fructose 1-phosphate <=> Glycerone phosphate + D-Glyceraldehyde (R02568, EC 4.1.2.13). Catalysed by fructose 1,6-bisphosphate aldolase/phosphatase: T478_0862; fructose-bisphosphate aldolase / 2-amino-3,7-dideoxy-D-threo-hept-6-ulosonate synthase: T478_0480.
D-Sorbitol <=> D-Fructose. D-Sorbitol + NAD+ <=> D-Fructose + NADH + H+ (R00875, EC 1.1.1.14). Catalysed by L-iditol 2-dehydrogenase: T478_0891.

Modules complete in this genome:
GDP-Man biosynthesis, Fru-6P => GDP-Man (M01000)
